Mlx
Organism: Mus musculus (translated from human by orthology)
Evidence: text mining, prediction, high-throughput screens or automatic expansion of pathway diagrams; not curated as such by hand
Identifier: A2BFB0

Text-mined or predicted regulation:
- Sp1 induces transcription of Mlx [ExTRI; PMID 20383178]
- Transcription factors without a cited paper, each regulates transcription of Mlx: Ctcf, Ets1, Fos, Hnf4a, Mitf, Stat1 [PAZAR, DoRothEA confidence D]; Tfap2c [JASPAR, PAZAR, DoRothEA confidence C]; Usf1, Zbtb33 [ENCODE-proximal]